Glycogen biosynthesis in Capronia coronata CBS 617.96

Class: Glycan biosynthesis. Proteins placed by automatic annotation (unreviewed entries).

Member: glycogen(starch) synthase (EC 2.4.1.11). Genes: A1O1_02326 (W9YN28)
  [(1->4)-alpha-D-glucosyl](n) + UDP-alpha-D-glucose = [(1->4)-alpha-D-glucosyl](n+1) + UDP + H(+) [RHEA:18549]
Other members. Genes: A1O1_02105 (W9YLC8)
